Organism: Desulfofustis limnaeus PPLL, genome GCF_023169885.1 (Thermodesulfobacteriota); 14 of 15 orthologous groups of one pathway present.

- NuoB, NADH:ubiquinone oxidoreductase 20 kD subunit (chain B) or related Fe-S oxidoreductase (COG0377; EC 7.1.1.2): DPPLL_RS05645 (WP_284153836.1, 176 aa), DPPLL_RS18465 (WP_284152650.1, 170 aa)
  a ubiquinone + NADH + 5 H(+)(in) = a ubiquinol + NAD(+) + 4 H(+)(out)
- NuoD, NADH:ubiquinone oxidoreductase 49 kD subunit (chain D) (COG0649; EC 7.1.1.2): DPPLL_RS05635 (WP_284153834.1, 373 aa), DPPLL_RS18470 (WP_284152651.1, 572 aa)
  a ubiquinone + NADH + 5 H(+)(in) = a ubiquinol + NAD(+) + 4 H(+)(out)
- NuoK, NADH:ubiquinone oxidoreductase subunit 11 or 4L (chain K) (COG0713; EC 7.1.1.2): DPPLL_RS05615 (WP_284153830.1, 108 aa), DPPLL_RS18505 (WP_284152658.1, 98 aa)
  a ubiquinone + NADH + 5 H(+)(in) = a ubiquinol + NAD(+) + 4 H(+)(out)
- NuoA, NADH:ubiquinone oxidoreductase subunit 3 (chain A) (COG0838; EC 7.1.1.2): DPPLL_RS05650 (WP_284153837.1, 137 aa), DPPLL_RS18460 (WP_284152649.1, 119 aa)
  a ubiquinone + NADH + 5 H(+)(in) = a ubiquinol + NAD(+) + 4 H(+)(out)
- NuoJ, NADH:ubiquinone oxidoreductase subunit 6 (chain J) (COG0839; EC 7.1.1.2): DPPLL_RS05620 (WP_284153831.1, 182 aa), DPPLL_RS18500 (WP_284152657.1, 166 aa)
  a ubiquinone + NADH + 5 H(+)(in) = a ubiquinol + NAD(+) + 4 H(+)(out)
- NuoC, NADH:ubiquinone oxidoreductase 27 kD subunit (chain C) (COG0852; EC 7.1.1.2): DPPLL_RS05640 (WP_284153835.1, 168 aa), DPPLL_RS18470 (WP_284152651.1, 572 aa)
  a ubiquinone + NADH + 5 H(+)(in) = a ubiquinol + NAD(+) + 4 H(+)(out)
- NuoH, NADH:ubiquinone oxidoreductase subunit 1 (chain H) (COG1005; EC 7.1.1.2): DPPLL_RS05630 (WP_284153833.1, 338 aa), DPPLL_RS18490 (WP_284152655.1, 428 aa)
  a ubiquinone + NADH + 5 H(+)(in) = a ubiquinol + NAD(+) + 4 H(+)(out)
- NuoN, NADH:ubiquinone oxidoreductase subunit 2 (chain N) (COG1007; EC 7.1.1.2): DPPLL_RS05590 (WP_284154639.1, 471 aa), DPPLL_RS18520 (WP_284152661.1, 470 aa)
  a ubiquinone + NADH + 5 H(+)(in) = a ubiquinol + NAD(+) + 4 H(+)(out)
- NuoM, NADH:ubiquinone oxidoreductase subunit 4 (chain M) (COG1008; EC 7.1.1.2): DPPLL_RS05595 (WP_284153826.1, 507 aa), DPPLL_RS18515 (WP_284152660.1, 505 aa)
  a ubiquinone + NADH + 5 H(+)(in) = a ubiquinol + NAD(+) + 4 H(+)(out)
- NuoL, Membrane H+-translocase/NADH:ubiquinone oxidoreductase subunit 5 (chain L)/Multisubunit Na+/H+ antiporter, MnhA subunit (COG1009; EC 7.1.1.2): DPPLL_RS04365 (WP_284153589.1, 755 aa), DPPLL_RS05610 (WP_284153829.1, 493 aa), DPPLL_RS18510 (WP_284152659.1, 638 aa)
  a ubiquinone + NADH + 5 H(+)(in) = a ubiquinol + NAD(+) + 4 H(+)(out)
- NuoG, NADH dehydrogenase/NADH:ubiquinone oxidoreductase 75 kD subunit (chain G) (COG1034; EC 7.1.1.2): DPPLL_RS04380 (WP_284153592.1, 238 aa), DPPLL_RS18485 (WP_284152654.1, 520 aa)
  a ubiquinone + NADH + 5 H(+)(in) = a ubiquinol + NAD(+) + 4 H(+)(out)
- NuoI, Formate hydrogenlyase subunit 6/NADH:ubiquinone oxidoreductase 23 kD subunit (chain I) (COG1143; EC 7.1.1.2): DPPLL_RS05625 (WP_284153832.1, 146 aa), DPPLL_RS09685 (WP_284154588.1, 61 aa), DPPLL_RS10730 (WP_284151185.1, 324 aa), DPPLL_RS10880 (WP_284151214.1, 546 aa), DPPLL_RS10885 (WP_284151215.1, 777 aa), DPPLL_RS11300 (WP_284151297.1, 1173 aa), DPPLL_RS16710 (WP_284152322.1, 592 aa), DPPLL_RS18495 (WP_284152656.1, 174 aa)
  a ubiquinone + NADH + 5 H(+)(in) = a ubiquinol + NAD(+) + 4 H(+)(out)
- NuoF, NADH:ubiquinone oxidoreductase, NADH-binding 51 kD subunit (chain F) (COG1894; EC 7.1.1.2): DPPLL_RS04385 (WP_284153593.1, 573 aa), DPPLL_RS18480 (WP_284152653.1, 426 aa)
  a ubiquinone + NADH + 5 H(+)(in) = a ubiquinol + NAD(+) + 4 H(+)(out)
- NuoE, NADH:ubiquinone oxidoreductase 24 kD subunit (chain E) (COG1905; EC 7.1.1.2): DPPLL_RS04385 (WP_284153593.1, 573 aa), DPPLL_RS04390 (WP_284153594.1, 193 aa), DPPLL_RS18475 (WP_284152652.1, 168 aa)
  a ubiquinone + NADH + 5 H(+)(in) = a ubiquinol + NAD(+) + 4 H(+)(out)
Not found in this genome: NDUFA12 (COG3761)

Pathway or system: NADH dehydrogenase.
